Organism: Salix purpurea
Source: PlantRegMap
Method: promoter scan with the factor's binding motif, no further support

Genes with the motif in their promoter (522):
SapurV1A.1601s0040, SapurV1A.0660s0120, SapurV1A.0909s0120, SapurV1A.4030s0010, SapurV1A.0080s0290, SapurV1A.0424s0200, SapurV1A.0052s0390, SapurV1A.1870s0030, SapurV1A.0394s0300, SapurV1A.4647s0010, SapurV1A.0112s0060, SapurV1A.0534s0150, SapurV1A.0577s0050, SapurV1A.1172s0070, SapurV1A.0099s0430, SapurV1A.0006s0850, SapurV1A.3275s0030, SapurV1A.0048s0820, SapurV1A.1641s0030, SapurV1A.0005s0950, SapurV1A.0008s0280, SapurV1A.0861s0100, SapurV1A.0924s0130, SapurV1A.1106s0050, SapurV1A.0027s0810,
SapurV1A.0925s0020, SapurV1A.1022s0010, SapurV1A.0800s0130, SapurV1A.0480s0250, SapurV1A.0250s0360, SapurV1A.0099s0260, SapurV1A.1813s0030, SapurV1A.0175s0280, SapurV1A.0032s0320, SapurV1A.0053s0710, SapurV1A.0522s0130, SapurV1A.0253s0390, SapurV1A.0204s0170, SapurV1A.0654s0040, SapurV1A.0233s0090, SapurV1A.0111s0040, SapurV1A.0137s0040, SapurV1A.0039s0500, SapurV1A.0100s0360, SapurV1A.0114s0130, SapurV1A.0125s0250, SapurV1A.0047s0560, SapurV1A.0700s0060, SapurV1A.0043s0770, SapurV1A.1530s0040,
SapurV1A.0961s0160, SapurV1A.1492s0020, SapurV1A.0136s0050, SapurV1A.1156s0130, SapurV1A.1133s0030, SapurV1A.0570s0020, SapurV1A.0128s0220, SapurV1A.1829s0020, SapurV1A.0773s0160, SapurV1A.0139s0180, SapurV1A.1148s0040, SapurV1A.0037s0090, SapurV1A.2069s0040, SapurV1A.0126s0040, SapurV1A.0960s0090, SapurV1A.0001s0740, SapurV1A.0248s0350, SapurV1A.0198s0030, SapurV1A.0029s0060, SapurV1A.0086s0270, SapurV1A.3543s0010, SapurV1A.1457s0090, SapurV1A.0001s0280, SapurV1A.0460s0230, SapurV1A.0438s0040,
SapurV1A.0035s0190, SapurV1A.1447s0030, SapurV1A.0557s0290, SapurV1A.0142s0140, SapurV1A.0871s0070, SapurV1A.0083s0180, SapurV1A.6497s0010, SapurV1A.0460s0210, SapurV1A.2162s0020, SapurV1A.1253s0110, SapurV1A.0540s0050, SapurV1A.0144s0120, SapurV1A.0643s0130, SapurV1A.0100s0380, SapurV1A.0660s0040, SapurV1A.0052s0410, SapurV1A.0857s0010, SapurV1A.0194s0120, SapurV1A.0303s0020, SapurV1A.0428s0160, SapurV1A.1433s0070, SapurV1A.0282s0030, SapurV1A.0681s0140, SapurV1A.0068s0540, SapurV1A.0030s0090,
SapurV1A.0131s0040, SapurV1A.0101s0110, SapurV1A.0321s0080, SapurV1A.0014s0700, SapurV1A.0090s0410, SapurV1A.0361s0190, SapurV1A.0307s0040, SapurV1A.0506s0200, SapurV1A.0018s0630, SapurV1A.0223s0170, SapurV1A.0971s0040, SapurV1A.0372s0030, SapurV1A.0249s0210, SapurV1A.2306s0040, SapurV1A.1942s0010, SapurV1A.0782s0040, SapurV1A.0009s1330, SapurV1A.0321s0090, SapurV1A.0756s0050, SapurV1A.0014s1070, SapurV1A.1248s0010, SapurV1A.0629s0120, SapurV1A.0307s0180, SapurV1A.0928s0010, SapurV1A.0028s0100,
SapurV1A.0032s0600, SapurV1A.0093s0070, SapurV1A.5414s0010, SapurV1A.0377s0110, SapurV1A.2016s0020, SapurV1A.0006s1490, SapurV1A.0243s0260, SapurV1A.0128s0320, SapurV1A.1340s0010, SapurV1A.3793s0010, SapurV1A.0036s0110, SapurV1A.0220s0190, SapurV1A.1837s0020, SapurV1A.0093s0300, SapurV1A.0029s0430, SapurV1A.0170s0130, SapurV1A.0002s0880, SapurV1A.0083s0520, SapurV1A.0544s0250, SapurV1A.0942s0020, SapurV1A.0297s0010, SapurV1A.0722s0030, SapurV1A.0134s0390, SapurV1A.0450s0200, SapurV1A.0792s0020,
SapurV1A.0010s0180, SapurV1A.1594s0030, SapurV1A.0470s0240, SapurV1A.0065s0270, SapurV1A.0198s0190, SapurV1A.0444s0020, SapurV1A.0041s0180, SapurV1A.3753s0010, SapurV1A.3192s0010, SapurV1A.1954s0020, SapurV1A.0167s0290, SapurV1A.0277s0170, SapurV1A.0065s0500, SapurV1A.0554s0240, SapurV1A.2496s0010, SapurV1A.0024s0580, SapurV1A.0724s0090, SapurV1A.1923s0010, SapurV1A.0970s0080, SapurV1A.1081s0060, SapurV1A.0162s0230, SapurV1A.1005s0070, SapurV1A.1363s0080, SapurV1A.1013s0010, SapurV1A.0194s0030,
SapurV1A.1023s0130, SapurV1A.0035s0280, SapurV1A.0798s0050, SapurV1A.1304s0030, SapurV1A.0525s0180, SapurV1A.0445s0200, SapurV1A.7175s0010, SapurV1A.1178s0050, SapurV1A.0080s0310, SapurV1A.0756s0070, SapurV1A.0088s0750, SapurV1A.1760s0020, SapurV1A.0070s0180, SapurV1A.0921s0030, SapurV1A.0069s0280, SapurV1A.1996s0020, SapurV1A.7167s0010, SapurV1A.0577s0040, SapurV1A.1000s0020, SapurV1A.1099s0070, SapurV1A.0010s0170, SapurV1A.0060s0170, SapurV1A.1556s0010, SapurV1A.1655s0050, SapurV1A.3163s0020,
SapurV1A.1905s0020, SapurV1A.0869s0090, SapurV1A.3294s0020, SapurV1A.0523s0100, SapurV1A.0031s0460, SapurV1A.1573s0070, SapurV1A.0594s0100, SapurV1A.0418s0270, SapurV1A.0356s0260, SapurV1A.0960s0100, SapurV1A.1285s0050, SapurV1A.0223s0150, SapurV1A.0122s0560, SapurV1A.0245s0130, SapurV1A.1237s0120, SapurV1A.0449s0090, SapurV1A.1575s0040, SapurV1A.0016s0700, SapurV1A.2367s0020, SapurV1A.2085s0020, SapurV1A.0044s0690, SapurV1A.1105s0130, SapurV1A.0025s0020, SapurV1A.1266s0100, SapurV1A.0380s0090,
SapurV1A.1005s0060, SapurV1A.1472s0130, SapurV1A.0283s0100, SapurV1A.0604s0110, SapurV1A.0325s0240, SapurV1A.0091s0380, SapurV1A.0621s0090, SapurV1A.2658s0010, SapurV1A.1668s0010, SapurV1A.3409s0010, SapurV1A.0352s0220, SapurV1A.1073s0040, SapurV1A.4668s0010, SapurV1A.1719s0040, SapurV1A.0016s1100, SapurV1A.0088s0250, SapurV1A.0453s0010, SapurV1A.0274s0120, SapurV1A.0410s0190, SapurV1A.0025s0250, SapurV1A.0322s0060, SapurV1A.0011s0500, SapurV1A.0392s0150, SapurV1A.1836s0040, SapurV1A.0529s0010,
SapurV1A.1701s0030, SapurV1A.1617s0100, SapurV1A.0004s0330, SapurV1A.0042s0690, SapurV1A.2173s0020, SapurV1A.0191s0360, SapurV1A.0307s0030, SapurV1A.3081s0020, SapurV1A.0289s0330, SapurV1A.5296s0010, SapurV1A.0430s0060, SapurV1A.0184s0150, SapurV1A.1059s0070, SapurV1A.0027s0190, SapurV1A.0306s0200, SapurV1A.0508s0170, SapurV1A.0011s0840, SapurV1A.0041s0190, SapurV1A.0958s0090, SapurV1A.4008s0010, SapurV1A.0724s0050, SapurV1A.2240s0010, SapurV1A.0167s0330, SapurV1A.0163s0370, SapurV1A.0005s0580,
SapurV1A.0325s0200, SapurV1A.0019s0530, SapurV1A.0272s0250, SapurV1A.1319s0050, SapurV1A.0002s0100, SapurV1A.0098s0340, SapurV1A.0354s0350, SapurV1A.0059s0630, SapurV1A.0060s0310, SapurV1A.0957s0140, SapurV1A.0261s0280, SapurV1A.1086s0090, SapurV1A.1501s0030, SapurV1A.0034s0430, SapurV1A.1571s0080, SapurV1A.0062s0210, SapurV1A.0152s0500, SapurV1A.0078s0320, SapurV1A.0697s0090, SapurV1A.0018s0110, SapurV1A.0388s0100, SapurV1A.0855s0100, SapurV1A.0191s0340, SapurV1A.0008s0620, SapurV1A.1671s0040,
SapurV1A.0720s0160, SapurV1A.0021s0590, SapurV1A.0006s0700, SapurV1A.0042s0520, SapurV1A.0004s0920, SapurV1A.0671s0040, SapurV1A.1255s0120, SapurV1A.0542s0030, SapurV1A.0070s0900, SapurV1A.0023s0390, SapurV1A.0020s0450, SapurV1A.0856s0090, SapurV1A.0237s0240, SapurV1A.0362s0070, SapurV1A.0047s0050, SapurV1A.0564s0020, SapurV1A.2228s0030, SapurV1A.0211s0240, SapurV1A.0072s0530, SapurV1A.0952s0030, SapurV1A.0205s0340, SapurV1A.0036s1090, SapurV1A.0495s0020, SapurV1A.0654s0050, SapurV1A.1412s0120,
SapurV1A.0038s0280, SapurV1A.0086s0020, SapurV1A.0007s0040, SapurV1A.0173s0010, SapurV1A.0188s0130, SapurV1A.0269s0150, SapurV1A.0226s0140, SapurV1A.1429s0060, SapurV1A.0273s0030, SapurV1A.0605s0010, SapurV1A.0872s0020, SapurV1A.0039s0130, SapurV1A.0353s0180, SapurV1A.0151s0220, SapurV1A.0085s0380, SapurV1A.0747s0090, SapurV1A.1950s0040, SapurV1A.0018s0320, SapurV1A.0839s0070, SapurV1A.0255s0030, SapurV1A.0088s0050, SapurV1A.5408s0010, SapurV1A.0209s0040, SapurV1A.0518s0050, SapurV1A.0030s0080,
SapurV1A.0243s0310, SapurV1A.1207s0010, SapurV1A.0450s0220, SapurV1A.0445s0160, SapurV1A.0796s0040, SapurV1A.2766s0010, SapurV1A.0984s0140, SapurV1A.1785s0040, SapurV1A.0624s0150, SapurV1A.0493s0050, SapurV1A.0883s0040, SapurV1A.0528s0030, SapurV1A.0028s0460, SapurV1A.0613s0150, SapurV1A.1018s0130, SapurV1A.0072s0430, SapurV1A.0288s0170, SapurV1A.0659s0050, SapurV1A.0046s0280, SapurV1A.0768s0030, SapurV1A.1271s0090, SapurV1A.0485s0090, SapurV1A.0209s0140, SapurV1A.0067s0110, SapurV1A.0004s0880,
SapurV1A.0007s0470, SapurV1A.0047s0260, SapurV1A.0872s0010, SapurV1A.0419s0270, SapurV1A.1129s0040, SapurV1A.0206s0120, SapurV1A.0956s0090, SapurV1A.0146s0120, SapurV1A.0126s0350, SapurV1A.0463s0060, SapurV1A.1807s0030, SapurV1A.0060s0180, SapurV1A.0508s0160, SapurV1A.0194s0210, SapurV1A.0199s0120, SapurV1A.0055s0040, SapurV1A.0023s0580, SapurV1A.0576s0080, SapurV1A.0671s0100, SapurV1A.0403s0210, SapurV1A.0662s0190, SapurV1A.0006s0890, SapurV1A.0527s0130, SapurV1A.0244s0180, SapurV1A.0923s0150,
SapurV1A.0841s0010, SapurV1A.0187s0380, SapurV1A.0647s0120, SapurV1A.0308s0180, SapurV1A.0343s0040, SapurV1A.0755s0150, SapurV1A.0997s0080, SapurV1A.0160s0260, SapurV1A.0122s0060, SapurV1A.0186s0340, SapurV1A.0881s0130, SapurV1A.3584s0010, SapurV1A.0550s0010, SapurV1A.0506s0190, SapurV1A.1861s0010, SapurV1A.0513s0030, SapurV1A.1039s0030, SapurV1A.0065s0560, SapurV1A.0286s0170, SapurV1A.0504s0110, SapurV1A.1551s0050, SapurV1A.0302s0120, SapurV1A.0002s0360, SapurV1A.0102s0210, SapurV1A.0557s0080,
SapurV1A.1196s0070, SapurV1A.0151s0120, SapurV1A.5905s0010, SapurV1A.0307s0160, SapurV1A.0031s0510, SapurV1A.1595s0050, SapurV1A.0048s0630, SapurV1A.0161s0040, SapurV1A.1476s0010, SapurV1A.0076s0500, SapurV1A.1149s0090, SapurV1A.0129s0530, SapurV1A.0008s0580, SapurV1A.0430s0230, SapurV1A.1241s0020, SapurV1A.4404s0010, SapurV1A.0873s0040, SapurV1A.0808s0100, SapurV1A.0013s0480, SapurV1A.0305s0130, SapurV1A.2132s0020, SapurV1A.0128s0490, SapurV1A.0088s0080, SapurV1A.3468s0020, SapurV1A.1833s0030,
SapurV1A.0105s0220, SapurV1A.0102s0260, SapurV1A.0507s0020, SapurV1A.0070s0030, SapurV1A.0346s0060, SapurV1A.0759s0090, SapurV1A.0272s0060, SapurV1A.0124s0430, SapurV1A.1646s0030, SapurV1A.0045s0350, SapurV1A.0629s0240, SapurV1A.0007s0080, SapurV1A.1087s0080, SapurV1A.0052s0770, SapurV1A.0225s0350, SapurV1A.1798s0010, SapurV1A.0030s0100, SapurV1A.0493s0270, SapurV1A.0037s0720, SapurV1A.0077s0300, SapurV1A.0081s0510, SapurV1A.1396s0020, SapurV1A.1403s0080, SapurV1A.2376s0020, SapurV1A.0587s0110,
SapurV1A.0701s0130, SapurV1A.0649s0140, SapurV1A.4752s0020, SapurV1A.0050s0580, SapurV1A.0003s0100, SapurV1A.0062s0190, SapurV1A.1200s0130, SapurV1A.1469s0030, SapurV1A.1531s0010, SapurV1A.0037s0740, SapurV1A.0318s0070, SapurV1A.0422s0110, SapurV1A.0017s0800, SapurV1A.2548s0030, SapurV1A.0020s0410, SapurV1A.1886s0030, SapurV1A.0215s0440, SapurV1A.0319s0180, SapurV1A.0619s0070, SapurV1A.0687s0060, SapurV1A.0573s0050, SapurV1A.0083s0300, SapurV1A.0747s0080, SapurV1A.1005s0030, SapurV1A.0218s0060,
SapurV1A.0015s0410, SapurV1A.0925s0080, SapurV1A.0693s0060, SapurV1A.0037s0640, SapurV1A.2707s0010, SapurV1A.1360s0120, SapurV1A.0056s0610, SapurV1A.0285s0210, SapurV1A.0361s0200, SapurV1A.0414s0010, SapurV1A.1324s0060, SapurV1A.0620s0070, SapurV1A.4202s0010, SapurV1A.2806s0020, SapurV1A.0362s0300, SapurV1A.0931s0010, SapurV1A.1355s0040, SapurV1A.0407s0060, SapurV1A.1383s0130, SapurV1A.0273s0240, SapurV1A.0024s0880, SapurV1A.1079s0100

Regulon: SapurV1A.0068s0570 targets
